Pathway: Pyrimidine metabolism - Planococcus rifietoensis
KEGG pathway prt00240
Organism: Planococcus rifietoensis (Prokaryotes > Bacteria > Bacilli > Planococcus)
Genes are placed on KEGG's reference pathway by orthology. The organism may not use every step.
Class: Metabolism > Nucleotide metabolism

Pyrimidine ribonucleotide biosynthesis, UMP => UDP/UTP,CDP/CTP (module M00052, complete in this genome)
1) UMP <=> UDP. ATP + UMP <=> ADP + UDP (R00158, EC 2.7.4.22). Catalysed by uridylate kinase: pyrH (AUC31_00145), pyrH (AUC31_02010).
2) UDP <=> UTP. ATP + UDP <=> ADP + UTP (R00156, EC 2.7.4.6). Catalysed by nucleoside-diphosphate kinase: AUC31_00680.
3) UTP => CTP. ATP + UTP + Ammonia <=> ADP + Orthophosphate + CTP (R00571, EC 6.3.4.2). Catalysed by CTP synthase: AUC31_14015. Alternatively: ATP + UTP + L-Glutamine + H2O <=> ADP + Orthophosphate + CTP + L-Glutamate (R00573, EC 6.3.4.2). Catalysed by CTP synthase: AUC31_14015.
4) CTP <=> CDP. ATP + CDP <=> ADP + CTP (R00570, EC 2.7.4.6). Catalysed by nucleoside-diphosphate kinase: AUC31_00680.

Deoxyribonucleotide biosynthesis, ADP/GDP/CDP/UDP => dATP/dGTP/dCTP/dUTP (module M00053, complete in this genome)
1) ADP => dADP. dADP + Thioredoxin disulfide + H2O <=> Thioredoxin + ADP (R02017, EC 1.17.4.1). Catalysed by ribonucleoside-diphosphate reductase alpha chain: AUC31_02390, AUC31_11045; ribonucleoside-diphosphate reductase beta chain: AUC31_11050.
2) dADP => dATP. ATP + dADP <=> ADP + dATP (R01137, EC 2.7.4.6). Catalysed by nucleoside-diphosphate kinase: AUC31_00680.
3) New starting compound: GDP => dGDP. dGDP + Thioredoxin disulfide + H2O <=> GDP + Thioredoxin (R02019, EC 1.17.4.1). Catalysed by ribonucleoside-diphosphate reductase alpha chain: AUC31_02390, AUC31_11045; ribonucleoside-diphosphate reductase beta chain: AUC31_11050.
4) dGDP => dGTP. ATP + dGDP <=> ADP + dGTP (R01857, EC 2.7.4.6). Catalysed by nucleoside-diphosphate kinase: AUC31_00680.
5) New starting compound: CDP => dCDP. dCDP + Thioredoxin disulfide + H2O <=> Thioredoxin + CDP (R02024, EC 1.17.4.1). Catalysed by ribonucleoside-diphosphate reductase alpha chain: AUC31_02390, AUC31_11045; ribonucleoside-diphosphate reductase beta chain: AUC31_11050.
6) dCDP <=> dCTP. ATP + dCDP <=> ADP + dCTP (R02326, EC 2.7.4.6). Catalysed by nucleoside-diphosphate kinase: AUC31_00680.
7) New starting compound: UDP => dUDP. dUDP + Thioredoxin disulfide + H2O <=> Thioredoxin + UDP (R02018, EC 1.17.4.1). Catalysed by ribonucleoside-diphosphate reductase alpha chain: AUC31_02390, AUC31_11045; ribonucleoside-diphosphate reductase beta chain: AUC31_11050.
8) dUDP <=> dUTP. ATP + dUDP <=> ADP + dUTP (R02331, EC 2.7.4.6). Catalysed by nucleoside-diphosphate kinase: AUC31_00680.

De novo pyrimidine biosynthesis, glutamine (+ PRPP) => UMP (module M00051, partly present)
1) L-Glutamine => Carbamoyl phosphate. 2 ATP + L-Glutamine + HCO3- + H2O <=> 2 ADP + Orthophosphate + L-Glutamate + Carbamoyl phosphate (R00575, EC 6.3.5.5). Catalysed by carbamoyl-phosphate synthase large subunit: AUC31_10010, AUC31_17090; carbamoyl-phosphate synthase small subunit: AUC31_10005, AUC31_17085.
2) Carbamoyl phosphate => N-Carbamoyl-L-aspartate. Carbamoyl phosphate + L-Aspartate <=> Orthophosphate + N-Carbamoyl-L-aspartate (R01397, EC 2.1.3.2). Catalysed by aspartate carbamoyltransferase catalytic subunit: AUC31_17075.
3) N-Carbamoyl-L-aspartate <=> (S)-Dihydroorotate. (S)-Dihydroorotate + H2O <=> N-Carbamoyl-L-aspartate (R01993, EC 3.5.2.3). Catalysed by dihydroorotase: AUC31_17080.
4) (S)-Dihydroorotate <=> Orotate. (S)-Dihydroorotate + NAD+ <=> Orotate + H+ + NADH (R01869, EC 1.3.1.14). Catalysed by dihydroorotate dehydrogenase electron transfer subunit: AUC31_17095; dihydroorotate dehydrogenase (NAD+) catalytic subunit: AUC31_17100.
5) Orotate + 5-Phospho-alpha-D-ribose 1-diphosphate <=> Orotidine 5'-phosphate. Orotidine 5'-phosphate + Diphosphate <=> Orotate + 5-Phospho-alpha-D-ribose 1-diphosphate (R01870, EC 2.4.2.10). Catalysed by orotate phosphoribosyltransferase: AUC31_17110.
6) Orotidine 5'-phosphate => UMP. Orotidine 5'-phosphate <=> UMP + CO2 (R00965, EC 4.1.1.23). Catalysed by orotidine-5'-phosphate decarboxylase: AUC31_17105.

Pyrimidine deoxyribonucleotide biosynthesis, UDP => dTTP (module M00938, partly present)
1) UDP => dUDP. Reaction R02018 (AUC31_02390, AUC31_11045, AUC31_11050), as in step 7 of module M00053.
2) dUDP <=> dUTP. Reaction R02331 (AUC31_00680), as in step 8 of module M00053.
3) dUTP => dUMP. Reaction R02100. No gene is listed for this step.
4) dUMP => dTMP. dUMP + 5,10-Methylenetetrahydrofolate <=> Dihydrofolate + dTMP (R02101, EC 2.1.1.45). Catalysed by thymidylate synthase: AUC31_01075.
5) dTMP => dTDP. ATP + dTMP <=> ADP + dTDP (R02094, EC 2.7.4.9). Catalysed by dTMP kinase: AUC31_10150.
6) dTDP <=> dTTP. ATP + dTDP <=> ADP + dTTP (R02093, EC 2.7.4.6). Catalysed by nucleoside-diphosphate kinase: AUC31_00680.

Further reactions
  3-Ureidopropionate => beta-Alanine. 3-Ureidopropionate + H2O <=> beta-Alanine + CO2 + Ammonia (R00905, EC 3.5.1.6). Catalysed by beta-ureidopropionase / N-carbamoyl-L-amino-acid hydrolase: AUC31_16070.
  (R)-3-Ureidoisobutyrate => (R)-3-Amino-2-methylpropanoate. (R)-3-Ureidoisobutyrate + H2O <=> (R)-3-Amino-2-methylpropanoate + CO2 + Ammonia (R04666, EC 3.5.1.6). Catalysed by beta-ureidopropionase / N-carbamoyl-L-amino-acid hydrolase: AUC31_16070.
  Uracil => UMP. UMP + Diphosphate <=> Uracil + 5-Phospho-alpha-D-ribose 1-diphosphate (R00966, EC 2.4.2.9). Catalysed by uracil phosphoribosyltransferase: upp (AUC31_14105); pyrimidine operon attenuation protein / uracil phosphoribosyltransferase: AUC31_17065.
  UMP => Uridine. UMP + H2O <=> Uridine + Orthophosphate (R00963, EC 3.1.3.5). Catalysed by 5'-nucleotidase / UDP-sugar diphosphatase: AUC31_14360.
  Uridine => UMP. ATP + Uridine <=> ADP + UMP (R00964, EC 2.7.1.48). Catalysed by uridine kinase: AUC31_02815, AUC31_14795.
  Uracil <=> Pseudouridine 5'-phosphate. Uracil + D-Ribose 5-phosphate <=> Pseudouridine 5'-phosphate + H2O (R01055, EC 4.2.1.70). Catalysed by pseudouridylate synthase: AUC31_05225.
  Uridine => UMP. UTP + Uridine <=> UDP + UMP (R00967). Catalysed by uridine kinase: AUC31_02815, AUC31_14795.
  Uridine => UMP. GTP + Uridine <=> GDP + UMP (R00968, EC 2.7.1.48). Catalysed by uridine kinase: AUC31_02815, AUC31_14795.
  Uridine => UMP. ITP + Uridine <=> IDP + UMP (R00970). Catalysed by uridine kinase: AUC31_02815, AUC31_14795.
  Uridine <=> Uracil. Uridine + Orthophosphate <=> Uracil + alpha-D-Ribose 1-phosphate (R01876, EC 2.4.2.2). Catalysed by pyrimidine-nucleoside phosphorylase: deoA (AUC31_00490).
  Uridine => UMP. dGTP + Uridine <=> dGDP + UMP (R01880). Catalysed by uridine kinase: AUC31_02815, AUC31_14795.
  Uridine => UMP. dTTP + Uridine <=> dTDP + UMP (R02097). Catalysed by uridine kinase: AUC31_02815, AUC31_14795.
  Uridine => UMP. dCTP + Uridine <=> dCDP + UMP (R02327). Catalysed by uridine kinase: AUC31_02815, AUC31_14795.
  Uridine => UMP. dUTP + Uridine <=> dUDP + UMP (R02332). Catalysed by uridine kinase: AUC31_02815, AUC31_14795.
  dUMP => dUDP. ATP + dUMP <=> ADP + dUDP (R02098, EC 2.7.4.9). Catalysed by dTMP kinase: AUC31_10150.
  dUMP => Deoxyuridine. dUMP + H2O <=> Deoxyuridine + Orthophosphate (R02102, EC 3.1.3.5). Catalysed by 5'-nucleotidase / UDP-sugar diphosphatase: AUC31_14360.
  Deoxyuridine => dUMP. ATP + Deoxyuridine <=> ADP + dUMP (R02099, EC 2.7.1.21). Catalysed by thymidine kinase: AUC31_14060.
  Deoxyuridine <=> Uracil. Deoxyuridine + Orthophosphate <=> Uracil + 2-Deoxy-D-ribose 1-phosphate (R02484, EC 2.4.2.2). Catalysed by pyrimidine-nucleoside phosphorylase: deoA.
  dTMP => Thymidine. dTMP + H2O <=> Thymidine + Orthophosphate (R01569, EC 3.1.3.5). Catalysed by 5'-nucleotidase / UDP-sugar diphosphatase: AUC31_14360.
  Thymidine => dTMP. ATP + Thymidine <=> ADP + dTMP (R01567, EC 2.7.1.21). Catalysed by thymidine kinase: AUC31_14060.
  Thymidine <=> Thymine + 2-Deoxy-D-ribose 1-phosphate. Thymidine + Orthophosphate <=> Thymine + 2-Deoxy-D-ribose 1-phosphate (R01570, EC 2.4.2.2). Catalysed by pyrimidine-nucleoside phosphorylase: deoA.
  dTTP => dTMP. dTTP + H2O <=> dTMP + Diphosphate (R11323, EC 3.6.1.-). Catalysed by nucleoside triphosphate pyrophosphatase: AUC31_03035.
  UTP => UMP. UTP + H2O <=> UMP + Diphosphate (R00662, EC 3.6.1.-). Catalysed by nucleoside triphosphate pyrophosphatase: AUC31_03035.
  CTP => CMP. CTP + H2O <=> CMP + Diphosphate (R00515, EC 3.6.1.-). Catalysed by nucleoside triphosphate pyrophosphatase: AUC31_03035.
  Cytosine <=> Cytidine. Cytidine + Orthophosphate <=> Cytosine + alpha-D-Ribose 1-phosphate (R02296, EC 2.4.2.2). Catalysed by pyrimidine-nucleoside phosphorylase: deoA.
  Cytidine => CMP. ATP + Cytidine <=> ADP + CMP (R00513, EC 2.7.1.48). Catalysed by uridine kinase: AUC31_02815, AUC31_14795.
  CMP => Cytidine. CMP + H2O <=> Cytidine + Orthophosphate (R00511, EC 3.1.3.5). Catalysed by 5'-nucleotidase / UDP-sugar diphosphatase: AUC31_14360.
  Cytidine => CMP. UTP + Cytidine <=> UDP + CMP (R00516). Catalysed by uridine kinase: AUC31_02815, AUC31_14795.
  CMP <=> CDP. ATP + CMP <=> ADP + CDP (R00512, EC 2.7.4.25). Catalysed by CMP/dCMP kinase: AUC31_00610.
  dCMP => dUMP. dCMP + H2O <=> dUMP + Ammonia (R01663, EC 3.5.4.12). Catalysed by dCMP deaminase: AUC31_02740.
  dCMP => Deoxycytidine. dCMP + H2O <=> Deoxycytidine + Orthophosphate (R01664, EC 3.1.3.5). Catalysed by 5'-nucleotidase / UDP-sugar diphosphatase: AUC31_14360.
  Deoxycytidine => dCMP. ATP + Deoxycytidine <=> ADP + dCMP (R01666, EC 2.7.1.74). Catalysed by deoxyadenosine/deoxycytidine kinase: AUC31_10205.
  dCMP <=> dCDP. ATP + dCMP <=> ADP + dCDP (R01665, EC 2.7.4.25). Catalysed by CMP/dCMP kinase: AUC31_00610.
  2'-Deoxy-5-hydroxymethylcytidine-5'-diphosphate => 2'-Deoxy-5-hydroxymethylcytidine-5'-triphosphate. 2'-Deoxy-5-hydroxymethylcytidine-5'-diphosphate + ATP <=> 2'-Deoxy-5-hydroxymethylcytidine-5'-triphosphate + ADP (R00139, EC 2.7.4.6). Catalysed by nucleoside-diphosphate kinase: AUC31_00680.
  Deoxycytidine => Deoxyuridine. Deoxycytidine + H2O <=> Deoxyuridine + Ammonia (R02485, EC 3.5.4.5). Catalysed by cytidine deaminase: AUC31_02630.
  Cytidine => CMP. GTP + Cytidine <=> GDP + CMP (R00517, EC 2.7.1.48). Catalysed by uridine kinase: AUC31_02815, AUC31_14795.
  Cytidine => CMP. dATP + Cytidine <=> dADP + CMP (R01548). Catalysed by uridine kinase: AUC31_02815, AUC31_14795.
  Cytidine => Uridine. Cytidine + H2O <=> Uridine + Ammonia (R01878, EC 3.5.4.5). Catalysed by cytidine deaminase: AUC31_02630.
  Cytidine => CMP. dGTP + Cytidine <=> dGDP + CMP (R02091). Catalysed by uridine kinase: AUC31_02815, AUC31_14795.
  Cytidine => CMP. dCTP + Cytidine <=> dCDP + CMP (R02371). Catalysed by uridine kinase: AUC31_02815, AUC31_14795.
  Cytidine => CMP. dUTP + Cytidine <=> dUDP + CMP (R02372). Catalysed by uridine kinase: AUC31_02815, AUC31_14795.
  2',3'-Cyclic UMP => 3'-UMP. 2',3'-Cyclic UMP + H2O <=> 3'-UMP (R03538, EC 3.1.4.16). Catalysed by 2',3'-cyclic-nucleotide 2'-phosphodiesterase / 3'-nucleotidase: AUC31_14850; 2',3'-cyclic-nucleotide 2'-phosphodiesterase: AUC31_00330.
  3'-UMP => Uridine. 3'-UMP + H2O <=> Uridine + Orthophosphate (R01877, EC 3.1.3.6). Catalysed by 2',3'-cyclic-nucleotide 2'-phosphodiesterase / 3'-nucleotidase: AUC31_14850.
  2',3'-Cyclic CMP => 3'-CMP. 2',3'-Cyclic CMP + H2O <=> 3'-CMP (R03929, EC 3.1.4.16). Catalysed by 2',3'-cyclic-nucleotide 2'-phosphodiesterase / 3'-nucleotidase: AUC31_14850; 2',3'-cyclic-nucleotide 2'-phosphodiesterase: AUC31_00330.
  3'-CMP => Cytidine. 3'-CMP + H2O <=> Cytidine + Orthophosphate (R02370, EC 3.1.3.6). Catalysed by 2',3'-cyclic-nucleotide 2'-phosphodiesterase / 3'-nucleotidase: AUC31_14850.

Modules complete in this genome
  Pyrimidine ribonucleotide biosynthesis, UMP => UDP/UTP,CDP/CTP (M00052)
  Deoxyribonucleotide biosynthesis, ADP/GDP/CDP/UDP => dATP/dGTP/dCTP/dUTP (M00053)
